AMP biosynthesis via de novo pathway in Prunus persica

Class: Purine metabolism. Proteins placed by automatic annotation (unreviewed entries).

Sub-pathway: AMP from IMP
Step 1 of 2: adenylosuccinate synthase (EC 6.3.4.4). Genes: PURA (PRUPE_8G156300, M5VMS5), PURA (PRUPE_5G015200, M5WBP0)
  IMP + L-aspartate + GTP = N(6)-(1,2-dicarboxyethyl)-AMP + GDP + phosphate + 2 H(+) [RHEA:15753]

Not placed at a step:
Other members. Genes: PRUPE_7G059800 (A0A251N7F4), PRUPE_1G197600 (A0A251R070)
